# Glycolysis / Gluconeogenesis - Desulfovibrio fairfieldensis
KEGG pathway dfi00010
Organism: Desulfovibrio fairfieldensis (Prokaryotes > Bacteria > Thermodesulfobacteriota > Desulfovibrio)
The steps and any description are KEGG's general ones. This genome's genes are matched to them by orthology.
Class: Metabolism > Carbohydrate metabolism

[Glycolysis (Embden-Meyerhof pathway), glucose => pyruvate (module M00001, complete in this genome)]
1. alpha-D-Glucose => alpha-D-Glucose 6-phosphate. ATP + alpha-D-Glucose <=> ADP + alpha-D-Glucose 6-phosphate (R01786, EC 2.7.1.2). Catalysed by glucokinase: AXF13_04475.
2. alpha-D-Glucose 6-phosphate <=> D-Fructose 6-phosphate (R13199, EC 5.3.1.9). Catalysed by glucose-6-phosphate isomerase: AXF13_02640.
3. D-Fructose 6-phosphate => D-Fructose 1,6-bisphosphate. ATP + D-Fructose 6-phosphate <=> ADP + D-Fructose 1,6-bisphosphate (R00756, EC 2.7.1.11). Catalysed by 6-phosphofructokinase 1: AXF13_06240.
4. D-Fructose 1,6-bisphosphate <=> Glycerone phosphate + D-Glyceraldehyde 3-phosphate (R01068, EC 4.1.2.13). Catalysed by fructose-bisphosphate aldolase, class II: AXF13_14410; fructose-bisphosphate aldolase / 2-amino-3,7-dideoxy-D-threo-hept-6-ulosonate synthase: AXF13_12000.
5. Glycerone phosphate <=> D-Glyceraldehyde 3-phosphate. D-Glyceraldehyde 3-phosphate <=> Glycerone phosphate (R01015, EC 5.3.1.1). Catalysed by triosephosphate isomerase (TIM): AXF13_06410.
6. D-Glyceraldehyde 3-phosphate <=> 3-Phospho-D-glyceroyl phosphate. D-Glyceraldehyde 3-phosphate + Orthophosphate + NAD+ <=> 3-Phospho-D-glyceroyl phosphate + NADH + H+ (R01061, EC 1.2.1.12). Catalysed by glyceraldehyde 3-phosphate dehydrogenase (phosphorylating): AXF13_14405, AXF13_14950.
7. 3-Phospho-D-glyceroyl phosphate <=> 3-Phospho-D-glycerate. ATP + 3-Phospho-D-glycerate <=> ADP + 3-Phospho-D-glyceroyl phosphate (R01512, EC 2.7.2.3). Catalysed by phosphoglycerate kinase: AXF13_10900.
8. 3-Phospho-D-glycerate <=> 2-Phospho-D-glycerate. 2-Phospho-D-glycerate <=> 3-Phospho-D-glycerate (R01518, EC 5.4.2.12). Catalysed by 2,3-bisphosphoglycerate-independent phosphoglycerate mutase: AXF13_02235.
9. 2-Phospho-D-glycerate <=> Phosphoenolpyruvate. 2-Phospho-D-glycerate <=> Phosphoenolpyruvate + H2O (R00658, EC 4.2.1.11). Catalysed by enolase 1/2/3: eno (AXF13_15030), AXF13_15545, AXF13_11540.
10. Phosphoenolpyruvate => Pyruvate. ATP + Pyruvate <=> ADP + Phosphoenolpyruvate (R00200, EC 2.7.1.40). Catalysed by pyruvate kinase: AXF13_07360.

[Further reactions]
* D-Fructose 1,6-bisphosphate => D-Fructose 6-phosphate. D-Fructose 1,6-bisphosphate + H2O <=> D-Fructose 6-phosphate + Orthophosphate (R00762, EC 3.1.3.11). Catalysed by fructose-1,6-bisphosphatase II: AXF13_01800; fructose-1,6-bisphosphatase I: AXF13_06310.
* Pyruvate <=> Acetyl-CoA. 2 Reduced ferredoxin + Acetyl-CoA + CO2 + 2 H+ <=> 2 Oxidized ferredoxin + Pyruvate + CoA (R01196, EC 1.2.7.1, 1.2.7.11). Catalysed by 2-oxoglutarate/2-oxoacid ferredoxin oxidoreductase subunit alpha: AXF13_14930; 2-oxoglutarate/2-oxoacid ferredoxin oxidoreductase subunit beta: AXF13_14935; pyruvate-ferredoxin/flavodoxin oxidoreductase: AXF13_15615.
* Enzyme N6-(dihydrolipoyl)lysine <=> Enzyme N6-(lipoyl)lysine. Enzyme N6-(dihydrolipoyl)lysine + NAD+ <=> Enzyme N6-(lipoyl)lysine + NADH + H+ (R07618, EC 1.8.1.4). Catalysed by dihydrolipoyl dehydrogenase: AXF13_05665.
* beta-D-Glucose => beta-D-Glucose 6-phosphate. ATP + beta-D-Glucose <=> ADP + beta-D-Glucose 6-phosphate (R01600, EC 2.7.1.2). Catalysed by glucokinase: AXF13_04475.
* alpha-D-Glucose 6-phosphate <=> beta-D-Glucose 6-phosphate (R02739, EC 5.3.1.9). Catalysed by glucose-6-phosphate isomerase: AXF13_02640.
* alpha-D-Glucose 6-phosphate <=> beta-D-Fructose 6-phosphate (R02740, EC 5.3.1.9). Catalysed by glucose-6-phosphate isomerase: AXF13_02640.
* Pyruvate <=> Phosphoenolpyruvate. ATP + Pyruvate + H2O <=> AMP + Phosphoenolpyruvate + Orthophosphate (R00199, EC 2.7.9.2). Catalysed by pyruvate, water dikinase: AXF13_05175, AXF13_05160, AXF13_02595, AXF13_06500.
* Acetate => Acetyl-CoA. ATP + Acetate + CoA <=> AMP + Diphosphate + Acetyl-CoA (R00235, EC 6.2.1.1). Catalysed by acetyl-CoA synthetase: AXF13_10380.
* Ethanol <=> Acetaldehyde. Ethanol + NAD+ <=> Acetaldehyde + NADH + H+ (R00754, EC 1.1.1.1). Catalysed by acetaldehyde dehydrogenase / alcohol dehydrogenase: AXF13_04215; alcohol dehydrogenase: AXF13_01565.
* D-Glucose 1-phosphate <=> alpha-D-Glucose 6-phosphate (R00959, EC 5.4.2.2). Catalysed by phosphoglucomutase: AXF13_06185.
* Ethanol => Acetaldehyde. Ethanol + Ubiquinone <=> Acetaldehyde + Ubiquinol (R09479, EC 1.1.5.5). Catalysed by alcohol dehydrogenase (quinone), cytochrome c subunit: AXF13_04145.

[Modules complete in this genome]
* Glycolysis, core module involving three-carbon compounds (M00002)
* Glycolysis (Embden-Meyerhof pathway), glucose => pyruvate (M00001)
* Pyruvate oxidation, pyruvate => acetyl-CoA (M00307)
